Organism: Rossellomorea marisflavi. Proteins placed by automatic annotation (unreviewed entries).

Member: anhydro-N-acetylmuramic acid kinase (EC 2.7.1.170). Genes: anmK (AF331_10370, A0A0M0G3S4)
  1,6-anhydro-N-acetyl-beta-muramate + ATP + H2O = N-acetyl-D-muramate 6-phosphate + ADP + H(+) [RHEA:24952]

Pathway: 1,6-anhydro-N-acetylmuramate degradation (amino-sugar metabolism) in Rossellomorea marisflavi.
